Pathway: Tyrosine metabolism - Lentilactobacillus laojiaonis
KEGG pathway llao00350
Organism: Lentilactobacillus laojiaonis (Prokaryotes > Bacteria > Bacilli > Lentilactobacillus)
Projected from a reference pathway through KEGG orthologs, so not all of it need apply to this organism.
Only part of this genome's gene assignments is listed here.
Class: Metabolism > Amino acid metabolism

[Reactions]
* 3,4-Dihydroxyphenylethyleneglycol <=> 3,4-Dihydroxymandelaldehyde. 3,4-Dihydroxyphenylethyleneglycol + NAD+ <=> 3,4-Dihydroxymandelaldehyde + NADH + H+ (R04880, EC 1.1.1.1). Catalysed by acetaldehyde dehydrogenase / alcohol dehydrogenase: adhE (LHL71_00310); alcohol dehydrogenase, propanol-preferring: adhP (LHL71_02540).
